GDP-L-fucose biosynthesis via de novo pathway in Desulfosudis oleivorans Hxd3

Class: Nucleotide-sugar biosynthesis. Proteins placed by automatic annotation (unreviewed entries).

Sub-pathway: GDP-L-fucose from GDP-alpha-D-mannose
Step 2 of 2: GDP-L-fucose synthase (EC 1.1.1.271). Genes: fcl (Dole_1282, A8ZY81)
  GDP-beta-L-fucose + NADP(+) = GDP-4-dehydro-alpha-D-rhamnose + NADPH + H(+) [RHEA:18885]
